A KEGG organism pathway
Organism: Planctobacterium marinum (Prokaryotes > Bacteria > other Gammaproteobacteria > Planctobacterium)
Genes are placed on KEGG's reference pathway by orthology. The organism may not use every step.
Only part of this genome's gene assignments is listed here.

Interactions and regulation (reference wiring, genes placed by orthology):
* cheA_1/cheA_2 activates MACH26_28840 [cheY]/MACH26_41070 [cheY] and cheB1_1/cheB1_2 by phosphorylation.
* cheB1_1/cheB1_2 activates and inhibits MACH26_23250 [mcp] by demethylation.
* MACH26_23250 [mcp] activates cheA_1/cheA_2.
* MACH26_28840 [cheY]/MACH26_41070 [cheY] acts indirectly on the complex of MACH26_32530 [fliN] + fliM + fliG.
* The complex of MACH26_32530 [fliN] + fliM + fliG acts indirectly on motB/pomB.
* cheD1 activates MACH26_23250 [mcp].
* cheR/cheR2 activates and inhibits MACH26_23250 [mcp] by methylation.
* cheZ inhibits MACH26_28840 [cheY]/MACH26_41070 [cheY] by dephosphorylation.
* MACH26_32530 [fliN] inhibits MACH26_28840 [cheY]/MACH26_41070 [cheY] by dephosphorylation.

Genes:
* cheR (MACH26_33380): chemotaxis protein CheR [K00575; EC 2.1.1.80]
* cheR2 (MACH26_39040): chemotaxis protein methyltransferase 2 [K00575; EC 2.1.1.80]
* fliG (MACH26_32600): flagellar motor switch protein FliG [K02410]
* fliM (MACH26_32540): flagellar motor switch protein FliM [K02416]
* MACH26_32530: hypothetical protein [K02417]
* motB (MACH26_25620): chemotaxis protein MotB [K02557]
* pomB (MACH26_30610): chemotaxis protein MotB [K02557]
* MACH26_23250: chemotaxis transducer [K03406]
* cheA_1 (MACH26_32410): chemotaxis protein CheA [K03407; EC 2.7.13.3]
* cheA_2 (MACH26_39100): chemotaxis protein CheA [K03407; EC 2.7.13.3]
* cheD1 (MACH26_39030): putative chemoreceptor glutamine deamidase CheD 1 [K03411; EC 3.5.1.44]
* cheB1_1 (MACH26_32400): chemotaxis response regulator protein-glutamate methylesterase of group 1 operon [K03412; EC 3.1.1.61, 3.5.1.44]
* cheB1_2 (MACH26_39020): chemotaxis response regulator protein-glutamate methylesterase of group 1 operon [K03412; EC 3.1.1.61, 3.5.1.44]
* MACH26_28840: response regulator [K03413]
* MACH26_41070: hypothetical protein [K03413]
* cheZ (MACH26_32420): chemotaxis protein CheZ [K03414]

The pathway described above: Bacterial chemotaxis - Planctobacterium marinum
KEGG pathway pmaw02030
Class: Cellular Processes > Cell motility

Chemotaxis is the process by which cells sense chemical gradients in their environment and then move towards more favorable conditions. In chemotaxis, events at the receptors control autophosphorylation of the CheA histidine kinase, and the phosphohistidine is the substrate for the response regulator CheY, which catalyzes the transfer of the phosphoryl group to a conserved aspartate. The resulting CheY-P can interact with the switch mechanism in the motor. This interaction causes a change in behavior, such as in direction or speed of rotation of flagella.
